Organism: Vibrio algicola. Proteins placed by automatic annotation (unreviewed entries).

Sub-pathway: L-threonine from L-aspartate
Step 1 of 5: aspartate kinase (EC 2.7.2.4). Genes: lysC (GFB47_01920, A0A5Q0TG69)
  L-aspartate + ATP = 4-phospho-L-aspartate + ADP [RHEA:23776]
Step 1 of 5: aspartate kinase (EC 2.7.2.4); homoserine dehydrogenase (EC 1.1.1.3). Genes: metL (GFB47_01020, A0A5Q0TB72), thrA (GFB47_09205, A0A5Q0TEL6)
  L-aspartate + ATP = 4-phospho-L-aspartate + ADP [RHEA:23776]
  L-homoserine + NAD(+) = L-aspartate 4-semialdehyde + NADH + H(+) [RHEA:15757]
  L-homoserine + NADP(+) = L-aspartate 4-semialdehyde + NADPH + H(+) [RHEA:15761]
Step 2 of 5: aspartate-semialdehyde dehydrogenase (EC 1.2.1.11). Genes: asd (GFB47_03685, A0A5Q0TCI0), asd (GFB47_03995, A0A5Q0TFU8)
  L-aspartate 4-semialdehyde + phosphate + NADP(+) = 4-phospho-L-aspartate + NADPH + H(+) [RHEA:24284]
Step 4 of 5: homoserine kinase (EC 2.7.1.39). Genes: thrB (GFB47_09200, A0A5Q0TFT8)
  L-homoserine + ATP = O-phospho-L-homoserine + ADP + H(+) [RHEA:13985]
Step 5 of 5: threonine synthase (EC 4.2.3.1). Genes: thrC (GFB47_09195, A0A5Q0TFA4)
  O-phospho-L-homoserine + H2O = L-threonine + phosphate [RHEA:10840]

Pathway: L-threonine biosynthesis (amino-acid biosynthesis) in Vibrio algicola.
